MapMan bin: Photosynthesis > carbon dioxide-bicarbonate interconversion > beta-type carbonic anhydrase
Species: Citrus clementina
Database: MapMan bin assignment (PLAZA 5.0)
Identifier: 1.5.2
Parent bin: Photosynthesis > carbon dioxide-bicarbonate interconversion

Genes assigned to this bin (5):
- LOC18040341 (beta carbonic anhydrase 5, chloroplastic)
- LOC18047263 (carbonic anhydrase 2)
- LOC18033757 (beta carbonic anhydrase 5, chloroplastic)
- LOC18044137 (carbonic anhydrase 2)
- LOC18050687 (beta carbonic anhydrase 1, chloroplastic)
